GMP biosynthesis in Phycicoccus elongatus Lp2

Class: Purine metabolism. Proteins placed by automatic annotation (unreviewed entries).

Sub-pathway: GMP from XMP (L-Gln route)
Step 1 of 1: GMP synthase (glutamine-hydrolyzing) (EC 6.3.5.2). Genes: guaA (BN10_1320017, N0DY11)
  XMP + L-glutamine + ATP + H2O = GMP + L-glutamate + AMP + diphosphate + 2 H(+) [RHEA:11680]
